Proteasomal Pup-dependent pathway in Nocardia flavorosea

Class: Protein degradation. Proteins placed by automatic annotation (unreviewed entries).

Other members. Genes: pup (HGA15_18215, A0A846YGG0), prcA (HGA15_18205, A0A846YJR2), pafA (HGA15_18200, A0A846YK61), prcB (HGA15_18210, A0A846YKG8)
